Organism: Lactuca sativa
Source: MapMan bin assignment (PLAZA 5.0)

Component (1):
Lsat_1_v5_gn_3_7661

Component (1):
Lsat_1_v5_gn_8_81281

MapMan bin: RNA processing > RNA modification > thiolation > CTU1-URM1 pathway > CTU1-CTU2 tRNA thiouridylase complex
Identifier: 16.5.5.1.4
Parent bin: RNA processing > RNA modification > thiolation > CTU1-URM1 pathway
Child terms with annotated genes: RNA processing > RNA modification > thiolation > CTU1-URM1 pathway > CTU1-CTU2 tRNA thiouridylase complex > component CTU1 (1); RNA processing > RNA modification > thiolation > CTU1-URM1 pathway > CTU1-CTU2 tRNA thiouridylase complex > component CTU2 (1)
